Organism: Spirodela polyrhiza
Source: MapMan bin assignment (MapMan store resource 545)

Genes assigned to this bin (2):
- spipo11g0004600
- spipo2g0003200

MapMan bin: Protein biosynthesis > aminoacyl-tRNA synthetase activities > serine-tRNA ligase
Identifier: 17.2.18
Parent bin: Protein biosynthesis > aminoacyl-tRNA synthetase activities
